Menaquinone biosynthesis in Rickettsia amblyommatis str. Ac/Pa

Class: Quinol/quinone metabolism. Proteins placed by automatic annotation (unreviewed entries).

Sub-pathway: menaquinol from 1,4-dihydroxy-2-naphthoate
Step 2 of 2: demethylmenaquinone methyltransferase (EC 2.1.1.163); 2-methoxy-6-polyprenyl-1,4-benzoquinol methylase (EC 2.1.1.201). Genes: ubiE (APHACPA_1816, A0A0F3N519)
  a 2-demethylmenaquinol + S-adenosyl-L-methionine = a menaquinol + S-adenosyl-L-homocysteine + H(+) [RHEA:42640]
  a 2-methoxy-6-(all-trans-polyprenyl)benzene-1,4-diol + S-adenosyl-L-methionine = a 5-methoxy-2-methyl-3-(all-trans-polyprenyl)benzene-1,4-diol + S-adenosyl-L-homocysteine + H(+) [RHEA:28286]
